# Arginine and proline metabolism - Lacipirellula limnantheis
KEGG pathway llh00330
Organism: Lacipirellula limnantheis (Prokaryotes > Bacteria > Planctomycetota > Lacipirellula)
Derived from the reference map by orthology, which does not show that the pathway is active here.
Class: Metabolism > Amino acid metabolism

## Proline biosynthesis, glutamate => proline (module M00015, complete in this genome)
Step 1: L-Glutamate => L-Glutamyl 5-phosphate. ATP + L-Glutamate <=> ADP + L-Glutamyl 5-phosphate (R00239, EC 2.7.2.11). Catalysed by glutamate 5-kinase: proB (I41_45210).
Step 2: L-Glutamyl 5-phosphate => L-Glutamate 5-semialdehyde. L-Glutamate 5-semialdehyde + Orthophosphate + NADP+ <=> L-Glutamyl 5-phosphate + NADPH + H+ (R03313, EC 1.2.1.41). Catalysed by glutamate-5-semialdehyde dehydrogenase: proA (I41_13120).
Step 3: L-Glutamate 5-semialdehyde <=> (S)-1-Pyrroline-5-carboxylate. L-Glutamate 5-semialdehyde <=> (S)-1-Pyrroline-5-carboxylate + H2O (R03314). Non-enzymatic.
Step 4: (S)-1-Pyrroline-5-carboxylate <=> L-Proline. L-Proline + NADP+ <=> (S)-1-Pyrroline-5-carboxylate + NADPH + H+ (R01251, EC 1.5.1.2). Catalysed by pyrroline-5-carboxylate reductase: proC (I41_42640).

## Proline degradation, proline => glutamate (module M00970, complete in this genome)
Step 1: L-Proline => (S)-1-Pyrroline-5-carboxylate. L-Proline + Quinone <=> (S)-1-Pyrroline-5-carboxylate + Hydroquinone (R01253, EC 1.5.5.2). Catalysed by RHH-type transcriptional regulator, proline utilization regulon repressor / proline dehydrogenase / delta 1-pyrroline-5-carboxylate dehydrogenase: rocA (I41_00650).
Step 2: (S)-1-Pyrroline-5-carboxylate <=> L-Glutamate 5-semialdehyde. L-Glutamate 5-semialdehyde <=> (S)-1-Pyrroline-5-carboxylate + H2O (R03314). Non-enzymatic.
Step 3: L-Glutamate 5-semialdehyde => L-Glutamate. L-Glutamate 5-semialdehyde + NADP+ + H2O <=> L-Glutamate + NADPH + H+ (R13148, EC 1.2.1.88). Catalysed by RHH-type transcriptional regulator, proline utilization regulon repressor / proline dehydrogenase / delta 1-pyrroline-5-carboxylate dehydrogenase: rocA.

## Polyamine biosynthesis, arginine => agmatine => putrescine => spermidine (module M00133, partly present)
Step 1: L-Arginine => Agmatine. L-Arginine <=> Agmatine + CO2 (R00566, EC 4.1.1.19). Catalysed by arginine decarboxylase: speA (I41_50200).
Step 2: Agmatine => Putrescine. Reaction R01157. No gene is listed for this step.
Step 3: New starting compound: S-Adenosyl-L-methionine => S-Adenosylmethioninamine. Reaction R00178. No gene is listed for this step.
Step 4: S-Adenosylmethioninamine + Putrescine => Spermidine. S-Adenosylmethioninamine + Putrescine <=> 5'-Methylthioadenosine + Spermidine (R01920, EC 2.5.1.16). Catalysed by spermidine synthase: speE_2 (I41_11050).

## Further reactions
* N4-Acetylaminobutanal => 4-Acetamidobutanoate. N4-Acetylaminobutanal + NAD+ + H2O <=> 4-Acetamidobutanoate + NADH + H+ (R05050, EC 1.2.1.3). Catalysed by aldehyde dehydrogenase (NAD+): puuC (I41_17990).
* (S)-1-Pyrroline-5-carboxylate <=> L-Proline. L-Proline + NAD+ <=> (S)-1-Pyrroline-5-carboxylate + NADH + H+ (R01248, EC 1.5.1.2). Catalysed by pyrroline-5-carboxylate reductase: proC.
* L-Arginine => L-Ornithine. L-Arginine + 2 H2O <=> L-Ornithine + CO2 + 2 Ammonia (R13308, EC 3.5.3.27). Catalysed by arginine dihydrolase: I41_20940.
* 4-Aminobutyraldehyde => 4-Aminobutanoate. 4-Aminobutyraldehyde + NADP+ + H2O <=> 4-Aminobutanoate + NADPH + H+ (R01986, EC 1.2.1.3). Catalysed by aldehyde dehydrogenase (NAD+): puuC.
* 4-Aminobutyraldehyde => 4-Aminobutanoate. 4-Aminobutyraldehyde + NAD+ + H2O <=> 4-Aminobutanoate + NADH + H+ (R02549, EC 1.2.1.3). Catalysed by aldehyde dehydrogenase (NAD+): puuC.
* Creatinine <=> Creatine. Creatinine + H2O <=> Creatine (R01884, EC 3.5.2.10). Catalysed by creatinine amidohydrolase: crnA_1 (I41_17520), crnA_2 (I41_48150).
* Creatinine => N-Methylhydantoin. Creatinine + H2O <=> N-Methylhydantoin + Ammonia (R02922, EC 3.5.4.21). Catalysed by cytosine/creatinine deaminase: tadA_2 (I41_20980).
* L-Glutamate 5-semialdehyde => L-Glutamate. L-Glutamate 5-semialdehyde + NAD+ + H2O <=> L-Glutamate + NADH + H+ (R00245, EC 1.2.1.88). Catalysed by RHH-type transcriptional regulator, proline utilization regulon repressor / proline dehydrogenase / delta 1-pyrroline-5-carboxylate dehydrogenase: rocA.
* (S)-1-Pyrroline-5-carboxylate => L-Glutamate. (S)-1-Pyrroline-5-carboxylate + NAD+ + 2 H2O <=> L-Glutamate + NADH + H+ (R00707, EC 1.2.1.88). Catalysed by RHH-type transcriptional regulator, proline utilization regulon repressor / proline dehydrogenase / delta 1-pyrroline-5-carboxylate dehydrogenase: rocA.
* L-1-Pyrroline-3-hydroxy-5-carboxylate => Hydroxyproline. Hydroxyproline + NAD+ <=> L-1-Pyrroline-3-hydroxy-5-carboxylate + NADH + H+ (R03291, EC 1.5.1.2). Catalysed by pyrroline-5-carboxylate reductase: proC.
* L-1-Pyrroline-3-hydroxy-5-carboxylate => Hydroxyproline. Hydroxyproline + NADP+ <=> L-1-Pyrroline-3-hydroxy-5-carboxylate + NADPH + H+ (R03293, EC 1.5.1.2). Catalysed by pyrroline-5-carboxylate reductase: proC.
* L-4-Hydroxyglutamate semialdehyde => L-erythro-4-Hydroxyglutamate. L-erythro-4-Hydroxyglutamate + NADH + H+ <=> L-4-Hydroxyglutamate semialdehyde + NAD+ + H2O (R05051, EC 1.2.1.88). Catalysed by RHH-type transcriptional regulator, proline utilization regulon repressor / proline dehydrogenase / delta 1-pyrroline-5-carboxylate dehydrogenase: rocA.
* L-erythro-4-Hydroxyglutamate => (4R)-4-Hydroxy-2-oxoglutarate. L-erythro-4-Hydroxyglutamate + 2-Oxoglutarate <=> (4R)-4-Hydroxy-2-oxoglutarate + L-Glutamate (R05052, EC 2.6.1.1). Catalysed by aspartate aminotransferase: aspC_2 (I41_52400).
* L-1-Pyrroline-3-hydroxy-5-carboxylate => L-erythro-4-Hydroxyglutamate. L-1-Pyrroline-3-hydroxy-5-carboxylate + NAD+ + 2 H2O <=> L-erythro-4-Hydroxyglutamate + NADH + H+ (R04444, EC 1.2.1.88). Catalysed by RHH-type transcriptional regulator, proline utilization regulon repressor / proline dehydrogenase / delta 1-pyrroline-5-carboxylate dehydrogenase: rocA.
* L-1-Pyrroline-3-hydroxy-5-carboxylate => L-erythro-4-Hydroxyglutamate. L-1-Pyrroline-3-hydroxy-5-carboxylate + NADP+ + 2 H2O <=> L-erythro-4-Hydroxyglutamate + NADPH + H+ (R04445, EC 1.2.1.88). Catalysed by RHH-type transcriptional regulator, proline utilization regulon repressor / proline dehydrogenase / delta 1-pyrroline-5-carboxylate dehydrogenase: rocA.

## Other genes on the map
* I41_20950: hypothetical protein [K28013; EC 4.3.1.12]

## Modules complete in this genome
* Proline biosynthesis, glutamate => proline (M00015)
* Proline degradation, proline => glutamate (M00970)
